Paracoccaceae bacterium isolate LH-M10

Carbohydrate-active enzymes of this genome, by CAZy family (locus or protein name [GenBank protein]).
Taxonomy ID: 1904441
Lineage: cellular organisms; Bacteria; Pseudomonadati; Pseudomonadota; Alphaproteobacteria; Rhodobacterales; Paracoccaceae; unclassified Paracoccaceae
Glycoside Hydrolases (GH) in 26 proteins; GlycosylTransferases (GT) in 35 proteins; Carbohydrate Esterases (CE) in 3 proteins; Carbohydrate-Binding Modules (CBM) in 10 proteins

GH2
  MCELHM10_02805 [CAN1564011.1]
GH3
  MCELHM10_03128 [CAN1569774.1]
  MCELHM10_02247 [CAN1552821.1]
GH4
  MCELHM10_02312 [CAN1554306.1]
GH13
  MCELHM10_02409 [CAN1556322.1]
  MCELHM10_02306 [CAN1554187.1]
GH20
  MCELHM10_03808 [CAN1575656.1]
GH23
  MCELHM10_02447 [CAN1557062.1]
  MCELHM10_00907 [CAN1514727.1]
  MCELHM10_01214 [CAN1524913.1]
  MCELHM10_03250 [CAN1571377.1]
GH25
  MCELHM10_00148 [CAN1489226.1]
GH42
  MCELHM10_02307 [CAN1554209.1]
GH43+CBM91
  MCELHM10_02802 [CAN1563954.1]
GH102
  MCELHM10_00094 [CAN1487393.1]
GH103
  MCELHM10_01704 [CAN1539513.1]
  MCELHM10_03361 [CAN1572522.1]
  MCELHM10_00439 [CAN1499080.1]
  MCELHM10_02279 [CAN1553569.1]
GH108
  MCELHM10_03124 [CAN1569721.1]
GHnc
  MCELHM10_00406 [CAN1497935.1]
  MCELHM10_00837 [CAN1512411.1]
  MCELHM10_02754 [CAN1563036.1]
  MCELHM10_01473 [CAN1533243.1]
GT1
  MCELHM10_02130 (fragment) [CAN1549839.1]
  MCELHM10_03023 [CAN1568035.1]
  MCELHM10_02131 (fragment) [CAN1549864.1]
GT2
  MCELHM10_02127 [CAN1549767.1]
  MCELHM10_02132 [CAN1549890.1]
  MCELHM10_02895 [CAN1565650.1]
  MCELHM10_03559 [CAN1574206.1]
GT4
  MCELHM10_03685 [CAN1574972.1]
  MCELHM10_01022 [CAN1518529.1]
  MCELHM10_02359 [CAN1555284.1]
  MCELHM10_01159 [CAN1523029.1]
  MCELHM10_02128 [CAN1549792.1]
  MCELHM10_01355 [CAN1529514.1]
  MCELHM10_03093 [CAN1569276.1]
GT5
  MCELHM10_03255 [CAN1571422.1]
GT8
  MCELHM10_02721 [CAN1562427.1]
  MCELHM10_02722 [CAN1562445.1]
GT14
  MCELHM10_00060 [CAN1486252.1]
  MCELHM10_01894 [CAN1544245.1]
GT19
  MCELHM10_01235 [CAN1525635.1]
GT25
  MCELHM10_00665 [CAN1506643.1]
GT28
  MCELHM10_00607 [CAN1504698.1]
GT30
  MCELHM10_00662 [CAN1506539.1]
  MCELHM10_02612 [CAN1560324.1]
  MCELHM10_00661 [CAN1506505.1]
GT32
  MCELHM10_02139 [CAN1550060.1]
GT35
  MCELHM10_03258 [CAN1571456.1]
GT45
  MCELHM10_02398 [CAN1556113.1]
GT51
  MCELHM10_03073 [CAN1568923.1]
  MCELHM10_01771 [CAN1541254.1]
  MCELHM10_02504 [CAN1558193.1]
  MCELHM10_00550 [CAN1502760.1]
GT107+GT107
  MCELHM10_03701 [CAN1575097.1]
GT119
  MCELHM10_01967 [CAN1546014.1]
  MCELHM10_00608 [CAN1504732.1]
CE4
  MCELHM10_01887 [CAN1544066.1]
CE9
  MCELHM10_03797 [CAN1575603.1]
CE11
  MCELHM10_00598 (fragment) [CAN1504386.1]
CBM48+GH13
  MCELHM10_03254 [CAN1571411.1]
  MCELHM10_03257 [CAN1571445.1]
CBM50
  MCELHM10_03450 [CAN1573375.1]
  MCELHM10_02912 [CAN1565976.1]
  MCELHM10_02105 [CAN1549245.1]
  MCELHM10_02911 [CAN1565957.1]
  MCELHM10_02914 [CAN1566014.1]
  MCELHM10_02913 [CAN1565994.1]
CBM50+CBM50
  MCELHM10_02934 [CAN1566398.1]